Nitrogen metabolism - Helianthus annuus (common sunflower)
KEGG pathway han00910
Organism: Helianthus annuus (common sunflower) (Eukaryotes > Plants > Eudicots > Daisy family)
Genes are placed on KEGG's reference pathway by orthology. The organism may not use every step.
Class: Metabolism > Energy metabolism

The biological process of the nitrogen cycle is a complex interplay among different microorganisms catalyzing different reactions, where nitrogen is found in various oxidation states ranging from +5 in nitrate to -3 in ammonia. The core nitrogen cycle involves four reduction pathways and two oxidation pathways. Nitrogen fixation is the process of reducing atmospheric molecular nitrogen to ammonia, a biologically useful reduced form incorporated into amino acids and other vital compounds. The ability of fixing atmospheric nitrogen by the nitrogenase enzyme complex is present in restricted prokaryotes (diazotrophs). The other reduction pathways are assimilatory nitrate reduction and dissimilatory nitrate reduction both for conversion to ammonia, and denitrification. Denitrification is a respiration in which nitrate or nitrite is reduced as a terminal electron acceptor under low oxygen or anoxic conditions, producing gaseous nitrogen compounds (N2, NO and N2O) to the atmosphere. The two oxidation pathways are nitrification and anaerobic ammonium oxidation (anammox). Nitrification is the oxidation of ammonia (NH3) with oxygen into nitrite followed by the oxidation of nitrite into nitrate. The first step is performed by ammonia-oxidizing microorganisms (e.g., Nitrosomonas and Nitrosococcus) and the second step by nitrite-oxidizing microorganisms (e.g., Nitrobacter). Anammox is a biochemical process of oxidizing ammonium (NH4+) into dinitrogen gas (N2) using nitrite as an electron acceptor. It occurs in the anammoxosome, a membrane bound compartment inside the cytoplasm, of anammox bacteria (e.g., Planctomycetes).

Assimilatory nitrate reduction, nitrate => ammonia (module M00531, complete in this genome):
1) Nitrate => Nitrite. Nitrite + NAD+ + H2O <=> Nitrate + NADH + H+ (R00794, EC 1.7.1.1, 1.7.1.2). Catalysed by nitrate reductase (NAD(P)H): 110878571, 110912275. Alternatively: Nitrite + NADP+ + H2O <=> Nitrate + NADPH + H+ (R00796, EC 1.7.1.2, 1.7.1.3). Catalysed by nitrate reductase (NAD(P)H): 110878571, 110912275.
2) Nitrite => Ammonia. Ammonia + 2 H2O + 6 Oxidized ferredoxin <=> Nitrite + 6 Reduced ferredoxin + 6 H+ (R00790, EC 1.7.7.1). Catalysed by ferredoxin-nitrite reductase: 110878688, 110938246.

Further reactions:
Ammonia => L-Glutamine. ATP + L-Glutamate + Ammonia <=> ADP + Orthophosphate + L-Glutamine (R00253, EC 6.3.1.2). Catalysed by glutamine synthetase: 110868051, 110886282, 110894104, 110911886, 110915682, 118488367.
L-Glutamine => L-Glutamate. 2 L-Glutamate + 2 Oxidized ferredoxin <=> L-Glutamine + 2-Oxoglutarate + 2 Reduced ferredoxin + 2 H+ (R00021, EC 1.4.7.1). Catalysed by glutamate synthase (ferredoxin): 110928568.
L-Glutamate <=> Ammonia. L-Glutamate + NAD+ + H2O <=> 2-Oxoglutarate + Ammonia + NADH + H+ (R00243, EC 1.4.1.3). Catalysed by glutamate dehydrogenase (NAD(P)+): 110879308, 110940830.
L-Glutamate <=> Ammonia. L-Glutamate + NADP+ + H2O <=> 2-Oxoglutarate + Ammonia + NADPH + H+ (R00248, EC 1.4.1.3, 1.4.1.4). Catalysed by glutamate dehydrogenase (NAD(P)+): 110879308, 110940830; glutamate dehydrogenase (NADP+): 110880202.
L-Glutamine => L-Glutamate. 2 L-Glutamate + NAD+ <=> L-Glutamine + 2-Oxoglutarate + NADH + H+ (R00093, EC 1.4.1.14). Catalysed by glutamate synthase (NADH): 110878172, 110912724.
CO2 => HCO3-. HCO3- + H+ <=> CO2 + H2O (R10092, EC 4.2.1.1). Catalysed by carbonic anhydrase: 110877646, 110879292, 110879813, 110879816, 110896035, 110912480, 110920631, 110922544; carbonic anhydrase: 110863938, 110875364, 110875371, 110890973, 110891293, 110891294, 110891298, 110891308, 110891310, 110891315, 110929626, 110935284, 110935285, 110935286, 110938989, 110939939, 110942347.
HCO3- + Cyanate => Carbamate. Cyanate + H+ + HCO3- <=> CO2 + Carbamate (R03546, EC 4.2.1.104). Catalysed by cyanate lyase: 110877893, 110937127.
Formamide => Ammonia + Formate. Formamide + H2O <=> Formate + Ammonia (R00524, EC 3.5.1.49). Catalysed by formamidase: 110903986.

Other genes on the map:
110874964: high-affinity nitrate transporter 2.1 [K02575]
110875017: high-affinity nitrate transporter 2.1 [K02575]
110875029: high-affinity nitrate transporter 2.1 [K02575]
110875049: high affinity nitrate transporter 2.6 [K02575]
110890981: high-affinity nitrate transporter 2.1 [K02575]
110890982: high-affinity nitrate transporter 2.1 [K02575]
110890983: high-affinity nitrate transporter 2.1 [K02575]
110890986: high-affinity nitrate transporter 2.1 [K02575]
110890992: high-affinity nitrate transporter 2.1 [K02575]
110896050: high affinity nitrate transporter 2.5 [K02575]
110898042: high affinity nitrate transporter 2.4 [K02575]
110898043: high affinity nitrate transporter 2.4 [K02575]
110904069: high affinity nitrate transporter 2.7 [K02575]

Compounds on the reference map, across all species:
Oxygen; CO2; Ammonia; L-Glutamate; Formate; L-Glutamine; Nitrite; Carbamoyl phosphate; Hydroxylamine; Nitrate; HCO3-; Formamide; Nitric oxide; Nitrogen; Nitrile; Nitrous oxide; Cyanate; Carbamate; Hydrazine; Nitroalkane

Modules complete in this genome:
Assimilatory nitrate reduction, nitrate => ammonia (M00531)

Related pathways:
Arginine biosynthesis; Alanine, aspartate and glutamate metabolism; Cyanoamino acid metabolism; Glyoxylate and dicarboxylate metabolism
